EMBL GEMs Tomitella biformata AHU 1821: Exchange and demand reactions
Organism: Tomitella biformata AHU 1821
114 reactions.

Boundary reactions, extracellular space, both ways: D-Glucose; H2O; H+; L-Leucine; L-alanine-D-glutamate-meso-2,6-diaminoheptanedioate; L-Alanine; Chloride; L-Arabinose; L Arabinitol; 4-Aminobutanoate; Acetaldehyde; Choline; Phosphate; R Acetoin; Acetyl-cystine-bimane; Ammonium; Acetamide; L-Cysteine; D-Alanine; L-Glutamine; L-Threonine; Cys-Gly; N-Acetyl-D-glucosamine(anhydrous)N-Acetylmuramic acid; D Arabinose; Fe3+; Ornithine; Potassium; L-Proline; Beta-Alanine; Cellobiose; Methanol; Alpha Methyl D glucoside; Beta Methylglucoside; Bimane; Butyrate (n-C4:0); Benzoate; Calcium; Choline sulfate; Citrate; Magnesium; Mn2+; Co2+; Zinc; Succinate; CO2; Coniferol; Cytosine; Cu2+; O2; L-Glutamate; Diacetyl; Decanoate (n-C10:0); Dodecanoate (n-C12:0); D-Galacturonate; Octadecenoate (n-C18:1); Ethanolamine; Fe2+; Enterochelin; Formamide; D-Fructose; D-Galactose; D-Gluconate; D-Glucuronate; Glycine betaine; Glycolate; Glycerol; Guanine; Hydrogen sulfide; 3-hydroxycinnamic acid; Protoheme; Hexanesulfonate; 4-Hydroxyphenylacetate; 3-(3-hydroxy-phenyl)propionate; Hypoxanthine; Taurine; Indole 3 acetaldehyde; L-Isoleucine; L-Cysteate; L-Lactate; D-Malate; Maltoheptaose; Melibiose; L-Methionine; Molybdate; Nitrite; UMP; Nitrate; Nitric oxide; Uridine; Undecaprenyl diphosphate galactose-rhamnose-mannose-abequose-acetyl; Octanoate (n-C8:0); (R)-Pantothenate; Phosphonate; L-Prolinylglycine; Putrescine; Sulfate; L-Tryptophan; L-Valine; Spermidine; Urea; D-Ribose; Salmochelin-S4-Fe-III; Salmochelin-S4; D-Sorbitol; Shikimate; Sulfur; D-tartrate; L-tartrate; Trehalose; Thiosulfate; Uracil.
Boundary reactions, cytosol, leaves the system: 4-Hydroxy-benzyl alcohol; Bis-molybdopterin guanine dinucleotide; Siroheme.